Dimethylallyl diphosphate biosynthesis in Strongylocentrotus purpuratus

Class: Isoprenoid biosynthesis. Proteins placed by automatic annotation (unreviewed entries).

Sub-pathway: dimethylallyl diphosphate from isopentenyl diphosphate
Step 1 of 1: isopentenyl-diphosphate Delta-isomerase (EC 5.3.3.2). Genes: LOC586184 (A0A7M7HJL3)
  isopentenyl diphosphate = dimethylallyl diphosphate [RHEA:23284]
